One subsystem of 16bestgem Fistulifera solaris, a genome-scale metabolic model of Fistulifera solaris: 3 reactions and 8 genes.

- S-adenosyl-L-methionine + a phosphatidylethanolamine => a phosphatidyl-N-methylethanolamine + S-adenosyl-L-homocysteine + H+ in the cytosol. LMTase, encoded by (FisN_4Hh055 and FisN_4Lh055) or (FisN_6Lh338 and FisN_6Hh338).
- S-adenosyl-L-methionine + a phosphatidyl-N-methylethanolamine => a phosphatidyl-N-dimethylethanolamine + H+ + S-adenosyl-L-homocysteine in the cytosol. PLMT, encoded by FisN_24Hh188 and FisN_24Lh188 and FisN_11Lh079 and FisN_11Hh079.
- S-adenosyl-L-methionine + a phosphatidyl-N-dimethylethanolamine => a phosphatidylcholine + S-adenosyl-L-homocysteine + H+ in the cytosol. phosphatidyl-N-dimethylethanolamine N-methyltransferase, encoded by FisN_24Hh188 and FisN_24Lh188 and FisN_11Lh079 and FisN_11Hh079.

Genes: FisN_4Hh055, FisN_4Lh055, FisN_6Lh338, FisN_6Hh338, FisN_24Hh188, FisN_24Lh188, FisN_11Lh079, FisN_11Hh079

Subsystem: phosphatidylcholine biosynthesis V